Organism: Paraurantiacibacter namhicola. Proteins placed by automatic annotation (unreviewed entries).

Sub-pathway: thiamine phosphate from 4-amino-2-methyl-5-diphosphomethylpyrimidine and 4-methyl-5-(2-phosphoethyl)-thiazole
Step 1 of 1: thiamine phosphate synthase (EC 2.5.1.3). Genes: thiE (A6F65_01553, A0A1C7D8Q2)
  4-methyl-5-(2-phosphooxyethyl)-thiazole + 4-amino-2-methyl-5-(diphosphooxymethyl)pyrimidine + H(+) = thiamine phosphate + diphosphate [RHEA:22328]
  2-[(2R,5Z)-2-carboxy-4-methylthiazol-5(2H)-ylidene]ethyl phosphate + 4-amino-2-methyl-5-(diphosphooxymethyl)pyrimidine + 2 H(+) = thiamine phosphate + CO2 + diphosphate [RHEA:47844]
  2-(2-carboxy-4-methylthiazol-5-yl)ethyl phosphate + 4-amino-2-methyl-5-(diphosphooxymethyl)pyrimidine + 2 H(+) = thiamine phosphate + CO2 + diphosphate [RHEA:47848]

Sub-pathway: thiamine diphosphate from thiamine phosphate
Step 1 of 1: thiamine-phosphate kinase (EC 2.7.4.16). Genes: thiL (A6F65_01143, A0A1C7D7J0)
  thiamine phosphate + ATP = thiamine diphosphate + ADP [RHEA:15913]

Not placed at a step:
Member: phosphomethylpyrimidine synthase (EC 4.1.99.17). Genes: thiC (A6F65_00949, A0A1C7D713)
  5-amino-1-(5-phospho-beta-D-ribosyl)imidazole + S-adenosyl-L-methionine = 4-amino-2-methyl-5-(phosphooxymethyl)pyrimidine + CO + 5'-deoxyadenosine + formate + L-methionine + 3 H(+) [RHEA:24840]
Member: thiazole synthase (EC 2.8.1.10). Genes: thiG (A6F65_00462, A0A1C7D5P8)
  [ThiS sulfur-carrier protein]-C-terminal-Gly-aminoethanethioate + 2-iminoacetate + 1-deoxy-D-xylulose 5-phosphate = [ThiS sulfur-carrier protein]-C-terminal Gly-Gly + 2-[(2R,5Z)-2-carboxy-4-methylthiazol-5(2H)-ylidene]ethyl phosphate + 2 H2O + H(+) [RHEA:26297]
Other members. Genes: thiD (A6F65_02508, A0A1C7DBI8)

Pathway: thiamine diphosphate biosynthesis (cofactor biosynthesis) in Paraurantiacibacter namhicola.
